AGORA2 Neisseria macacae ATCC 33926: Glutathione metabolism
Organism: Neisseria macacae ATCC 33926
6 reactions and 6 genes.
Reactions are grouped by the subsystem they have in other AGORA2 strains.

reaction | equation | compartment | EC | gene rule | PMID
(5-Glutamyl)-peptide:amino-acid 5-glutamyltransferase | L-3-Cyanoalanine + L-glutamate + proton <=> gamma-Glutamyl-beta-cyanoalanine + Water | cytoplasm | 2.3.2.2 | g.28897.CDS.2475 | -
(5-Glutamyl)-peptide:amino-acid 5-glutamyltransferase | L-3-Cyanoalanine + L-glutamate + 2 proton => gamma-Glutamyl-3-aminopropiononitrile + Carbon dioxide + Water | cytoplasm | 2.3.2.2 | g.28897.CDS.2475 | -
Alanyl Aminopeptidase (Cys-Gly) | L-cysteinylglycine + Water => L-cysteine + Glycine | cytoplasm | 3.4.11.1, 3.4.11.2, 3.4.11.23, 3.4.13.-, 3.4.13.18 | g.28897.CDS.2067 or g.28897.CDS.1344 or g.28897.CDS.131 | -
Glutathione Synthetase | ATP + gamma-L-Glutamyl-L-cysteine + Glycine => ADP + Reduced glutathione + proton + hydrogenphosphate | cytoplasm | 6.3.2.3 | g.28897.CDS.300 | -
Glutathione Peroxidase | 2 Reduced glutathione + Hydrogen peroxide => Oxidized glutathione + 2 Water | cytoplasm | 1.11.1.9 | g.28897.CDS.404 or g.28897.CDS.404 | -
Gamma-glutamyltransferase | L-cysteinylglycine + L-glutamate => Reduced glutathione + Water | cytoplasm | 2.3.2.2 | g.28897.CDS.2475 | -

Genes: g.28897.CDS.2475, g.28897.CDS.2067, g.28897.CDS.1344, g.28897.CDS.131, g.28897.CDS.404, g.28897.CDS.300